Target: A0A8I6AEQ6
Organism: Rattus norvegicus (translated from human by orthology)
Evidence: text mining, prediction, high-throughput screens or automatic expansion of pathway diagrams; not curated as such by hand
Identifier: A0A8I6AEQ6

Text-mined or predicted regulation:
- Transcription factors without a cited paper, each regulates transcription of A0A8I6AEQ6: A0A8I5ZMQ8 [ENCODE-proximal, PAZAR, DoRothEA confidence D]; E2f4 [HOCOMOCO, PAZAR, DoRothEA confidence C]; Egr1, Esr1, Ets1, Foxp1, Hnf4a, Tfap2c [PAZAR, DoRothEA confidence D]